GDP-L-fucose biosynthesis via de novo pathway in Dethiosulfovibrio salsuginis

Class: Nucleotide-sugar biosynthesis. Proteins placed by automatic annotation (unreviewed entries).

Sub-pathway: GDP-L-fucose from GDP-alpha-D-mannose
Step 2 of 2: GDP-L-fucose synthase (EC 1.1.1.271). Genes: fcl (SAMN06275492_11465, A0A1X7JPE0)
  GDP-beta-L-fucose + NADP(+) = GDP-4-dehydro-alpha-D-rhamnose + NADPH + H(+) [RHEA:18885]
